EMBL GEMs Actinoplanes regularis DSM 43151: PHAs Metabolism
Organism: Actinoplanes regularis DSM 43151
6 reactions and 1 gene.
The model file names no subsystems; reactions are grouped by the subsystem or pathway that their identifiers have in BiGG, VMH, KEGG or MetaCyc, so a group may be only a fragment of its pathway.

- (R)-3-Hydroxydodecanoyl-[acyl-carrier protein] + CoA <-> Acyl carrier protein + (R)-3-Hydroxydodecanoyl-CoA in the cytosol. 3 Hydroxyacyl ACPCoA Transacylase, no gene assigned.
- (R)-3-Hydroxytetradecanoyl-[acyl-carrier protein] + CoA <-> Acyl carrier protein + (R)-3-hydroxytetradecanoyl-coa in the cytosol. 3 Hydroxyacyl ACPCoA Transacylase, no gene assigned.
- (R)-3-Hydroxyoctanoyl-[acyl-carrier protein] + CoA <-> Acyl carrier protein + (R)-Hydroxyoctanoyl-CoA in the cytosol. 3 Hydroxyacyl ACPCoA Transacylase, no gene assigned.
- 3-Oxooctanoyl-CoA + H+ + NADPH <-> NADP+ + (R)-Hydroxyoctanoyl-CoA in the cytosol. 3R  3 Hydroxyacyl CoANADP oxidoreductase (EC 1.1.1.36), encoded by WP_089291448.1.
- 3-Oxotetradecanoyl-CoA + H+ + NADPH <-> NADP+ + (R)-3-hydroxytetradecanoyl-coa in the cytosol. 3R  3 Hydroxyacyl CoANADP oxidoreductase (EC 1.1.1.36), encoded by WP_089291448.1.
- 3-Oxododecanoyl-CoA + H+ + NADPH <-> NADP+ + (R)-3-Hydroxydodecanoyl-CoA in the cytosol. R  Hydroxyacyl CoANADP oxidoreductase, encoded by WP_089291448.1.